Pathway: Nucleotide excision repair - Monosiga brevicollis
KEGG pathway mbr03420
Organism: Monosiga brevicollis (Eukaryotes > Protists > other Opisthokonta > Choanoflagellates)
Derived from the reference map by orthology, which does not show that the pathway is active here.
Class: Genetic Information Processing > Replication and repair

Genes:
  MONBRDRAFT_8248: hypothetical protein [K03657; EC 5.6.2.4]
  MONBRDRAFT_18418: hypothetical protein [K03868; EC 2.3.2.32]
  MONBRDRAFT_15020: hypothetical protein [K10609]
  MONBRDRAFT_31124: hypothetical protein [K10610]
  MONBRDRAFT_37823: hypothetical protein [K10838]
  MONBRDRAFT_20821: hypothetical protein [K10839]
  MONBRDRAFT_13732: hypothetical protein [K10570]
  MONBRDRAFT_38135: hypothetical protein [K03006; EC 2.7.7.6]
  MONBRDRAFT_15585: hypothetical protein [K03010; EC 2.7.7.6]
  MONBRDRAFT_31337: hypothetical protein [K03011]
  MONBRDRAFT_31053: hypothetical protein [K03013]
  MONBRDRAFT_5835: hypothetical protein [K03013]
  MONBRDRAFT_31260: hypothetical protein [K03015]
  MONBRDRAFT_30048: hypothetical protein [K03016]
  MONBRDRAFT_8754: hypothetical protein [K03017]
  MONBRDRAFT_24957: hypothetical protein [K03009]
  MONBRDRAFT_32960: hypothetical protein [K03008]
  Cdk7 (MONBRDRAFT_21735): hypothetical protein [K02202; EC 2.7.11.22, 2.7.11.23]
  MONBRDRAFT_6728: hypothetical protein [K10842]
  MONBRDRAFT_26082: hypothetical protein [K06634]
  MONBRDRAFT_32554: hypothetical protein [K10843; EC 5.6.2.4]
  MONBRDRAFT_34274: hypothetical protein [K10844; EC 5.6.2.3]
  MONBRDRAFT_34200: hypothetical protein [K03144]
  MONBRDRAFT_14043: hypothetical protein [K10846]
  MONBRDRAFT_23509: hypothetical protein [K10847]
  MONBRDRAFT_451: hypothetical protein [K07466]
  MONBRDRAFT_36751: hypothetical protein [K10739]
  MONBRDRAFT_13638: hypothetical protein [K10848; EC 3.1.-.-]
  MONBRDRAFT_2344: hypothetical protein [K10849]
  MONBRDRAFT_27827: hypothetical protein [K02327; EC 2.7.7.7]
  MONBRDRAFT_29660: hypothetical protein [K02328]
  MONBRDRAFT_23443: hypothetical protein [K03504]
  MONBRDRAFT_5881: hypothetical protein [K03505]
  MONBRDRAFT_15015: hypothetical protein [K02324; EC 2.7.7.7]
  MONBRDRAFT_25230: hypothetical protein [K02325; EC 2.7.7.7]
  MONBRDRAFT_37444: hypothetical protein [K04802]
  MONBRDRAFT_16219: hypothetical protein [K10754]
  MONBRDRAFT_23144: hypothetical protein [K10755]
  MONBRDRAFT_21527: hypothetical protein [K10755]
  MONBRDRAFT_38211: hypothetical protein [K10756]
  MONBRDRAFT_30540: hypothetical protein [K10756]
